Glyoxylate and dicarboxylate metabolism in Fortiea contorta PCC 7126
Subsystem of EMBL GEMs Fortiea contorta PCC 7126, a genome-scale metabolic model of Fortiea contorta PCC 7126. It holds 3 reactions and 5 genes.
The model file names no subsystems; reactions are grouped by the subsystem or pathway that their identifiers have in BiGG, VMH, KEGG or MetaCyc, so a group may be only a fragment of its pathway.

reaction | equation | compartment | EC | gene rule | PMID
Glycolate oxidase | Glycolate + O2 → Glyoxylate + Hydrogen peroxide | cytosol | 1.1.3.15 | WP_017653397.1 and WP_017653398.1 and WP_026100380.1 | -
Glyoxylate dehydrogenase | Glyoxylate + H2O + O2 → H+ + Hydrogen peroxide + Oxalate | cytosol | 1.2.3.5 | WP_017654820.1 | -
Serine-glyoxilate aminotransferase | Glyoxylate + L-Serine ⇌ Glycine + Hydroxypyruvate | cytosol | 2.6.1.45 | WP_026100299.1 | -